Organism: Durio zibethinus
Source: MapMan bin assignment (PLAZA 5.0)

Genes assigned to this bin (1):
- Duzib138G1229

MapMan bin: Protein translocation > nucleus > nucleocytoplasmic transport > nuclear pore complex (NPC) > outer ring > scaffold nucleoporin (NUP133)
Identifier: 23.5.1.1.1.3
Parent bin: Protein translocation > nucleus > nucleocytoplasmic transport > nuclear pore complex (NPC) > outer ring
